# Tp6g27310 targets

Organism: Thellungiella parvula
Source: PlantRegMap
Method: promoter motif matches that lie in conserved elements or pass the FunTFBS conservation filter

Targets with a functional binding site (FunTFBS) (17):
Tp4g06150, Tp6g14810, Tp6g05810, Tp5g10360, Tp4g00990, Tp4g28280, Tp4g04130, Tp6g13590, Tp6g13600, Tp7g18200, Tp7g26450, Tp3g22270, Tp7g22280, Tp5g08550, Tp7g20690, Tp3g15750, Tp1g20230

Targets with a motif in a conserved element (101):
Tp1g00390, Tp1g00400, Tp1g01820, Tp1g02560, Tp1g03110, Tp1g04090, Tp1g06100, Tp1g06430, Tp1g09490, Tp1g12550, Tp1g13370, Tp1g13530, Tp1g13810, Tp1g14690, Tp1g16350, Tp1g18360, Tp1g21010, Tp1g26160, Tp1g26990, Tp1g33070, Tp1g33830, Tp1g35510, Tp1g39640, Tp1g40060, Tp1g40490,
Tp1g41520, Tp2g01270, Tp2g02920, Tp2g06610, Tp2g08070, Tp2g08270, Tp2g09350, Tp2g11930, Tp2g13380, Tp2g20800, Tp2g24340, Tp2g25900, Tp2g26670, Tp2g27590, Tp3g01050, Tp3g02300, Tp3g03090, Tp3g03900, Tp3g04190, Tp3g04860, Tp3g06700, Tp3g07970, Tp3g08960, Tp3g10280, Tp3g17990,
Tp3g21750, Tp3g21970, Tp3g28300, Tp3g33520, Tp4g10820, Tp4g12300, Tp4g14870, Tp4g15510, Tp4g15520, Tp4g16170, Tp4g17330, Tp4g18760, Tp4g29170, Tp4g29430, Tp5g06270, Tp5g07130, Tp5g21150, Tp5g22410, Tp5g24960, Tp5g29470, Tp5g33270, Tp5g35940, Tp6g00650, Tp6g01470, Tp6g03020,
Tp6g06560, Tp6g09500, Tp6g17850, Tp6g18380, Tp6g18940, Tp6g19100, Tp6g19800, Tp6g23450, Tp6g26450, Tp6g29300, Tp6g30710, Tp6g32240, Tp6g33580, Tp6g33780, Tp6g39270, Tp7g00180, Tp7g01100, Tp7g02050, Tp7g04390, Tp7g24510, Tp7g24760, Tp7g30700, Tp7g31180, Tp7g32020, Tp7g32590,
Tp7g37480
